# Biotin metabolism - Vibrio fluvialis
KEGG pathway vfl00780
Organism: Vibrio fluvialis (Prokaryotes > Bacteria > other Gammaproteobacteria > Vibrio)
Derived from the reference map by orthology, which does not show that the pathway is active here.
Only part of this genome's gene assignments is listed here.
Class: Metabolism > Metabolism of cofactors and vitamins

Biotin biosynthesis, pimeloyl-ACP/CoA => biotin (module M00123, complete in this genome)
Step 1: Pimeloyl-[acyl-carrier protein] => 8-Amino-7-oxononanoate. Pimeloyl-[acyl-carrier protein] + L-Alanine <=> 8-Amino-7-oxononanoate + Acyl-carrier protein + CO2 (R10124, EC 2.3.1.47). Catalysed by 8-amino-7-oxononanoate synthase: bioF (AL536_11895).
Step 2: New starting compound: Pimeloyl-CoA => 8-Amino-7-oxononanoate. Pimeloyl-CoA + L-Alanine <=> 8-Amino-7-oxononanoate + CoA + CO2 (R03210, EC 2.3.1.47). Catalysed by 8-amino-7-oxononanoate synthase: bioF.
Step 3: 8-Amino-7-oxononanoate => 7,8-Diaminononanoate. S-Adenosyl-L-methionine + 8-Amino-7-oxononanoate <=> S-Adenosyl-4-methylthio-2-oxobutanoate + 7,8-Diaminononanoate (R03231, EC 2.6.1.62). Catalysed by adenosylmethionine---8-amino-7-oxononanoate aminotransferase: AL536_11885.
Step 4: 7,8-Diaminononanoate => Dethiobiotin. ATP + 7,8-Diaminononanoate + CO2 <=> ADP + Orthophosphate + Dethiobiotin (R03182, EC 6.3.3.3). Catalysed by dethiobiotin synthetase: bioD (AL536_11905).
Step 5: Dethiobiotin => Biotin. Dethiobiotin + Sulfur donor + 2 S-Adenosyl-L-methionine + 2 e- + 2 H+ <=> Biotin + 2 L-Methionine + 2 5'-Deoxyadenosine (R01078, EC 2.8.1.6). Catalysed by biotin synthase: bioB (AL536_11890).

Pimeloyl-ACP biosynthesis, BioC-BioH pathway, malonyl-ACP => pimeloyl-ACP (module M00572, partly present)
Step 1: Malonyl-[acyl-carrier protein] => Malonyl-[acp] methyl ester. S-Adenosyl-L-methionine + Malonyl-[acyl-carrier protein] <=> S-Adenosyl-L-homocysteine + Malonyl-[acp] methyl ester (R09543, EC 2.1.1.197). Catalysed by malonyl-CoA O-methyltransferase: bioC (AL536_11900).
Step 2: Malonyl-[acp] methyl ester => 3-Ketoglutaryl-[acp] methyl ester. Malonyl-[acp] methyl ester + Malonyl-[acyl-carrier protein] <=> 3-Ketoglutaryl-[acp] methyl ester + CO2 + Acyl-carrier protein (R10115, EC 2.3.1.179, 2.3.1.41). Catalysed by 3-oxoacyl-[acyl-carrier-protein] synthase I: AL536_09930, AL536_11645; 3-oxoacyl-[acyl-carrier-protein] synthase II: AL536_10490, AL536_11630.
Step 3: 3-Ketoglutaryl-[acp] methyl ester => 3-Hydroxyglutaryl-[acp] methyl ester. 3-Ketoglutaryl-[acp] methyl ester + NADPH + H+ <=> 3-Hydroxyglutaryl-[acp] methyl ester + NADP+ (R10116, EC 1.1.1.100). Catalysed by 3-oxoacyl-[acyl-carrier protein] reductase: AL536_05180, fabG (AL536_05190), AL536_10480, AL536_11635.
Step 4: 3-Hydroxyglutaryl-[acp] methyl ester => Enoylglutaryl-[acp] methyl ester. 3-Hydroxyglutaryl-[acp] methyl ester <=> Enoylglutaryl-[acp] methyl ester + H2O (R10117, EC 4.2.1.59). Catalysed by 3-hydroxyacyl-[acyl-carrier-protein] dehydratase: fabZ (AL536_09185).
Step 5: Enoylglutaryl-[acp] methyl ester => Glutaryl-[acp] methyl ester. Reaction R10118.
Step 6: Glutaryl-[acp] methyl ester => 3-Ketopimeloyl-[acp] methyl ester. Glutaryl-[acp] methyl ester + Malonyl-[acyl-carrier protein] <=> 3-Ketopimeloyl-[acp] methyl ester + CO2 + Acyl-carrier protein (R10119, EC 2.3.1.179, 2.3.1.41). Catalysed by 3-oxoacyl-[acyl-carrier-protein] synthase I: AL536_09930, AL536_11645; 3-oxoacyl-[acyl-carrier-protein] synthase II: AL536_10490, AL536_11630.
Step 7: 3-Ketopimeloyl-[acp] methyl ester => 3-Hydroxypimeloyl-[acp] methyl ester. 3-Ketopimeloyl-[acp] methyl ester + NADPH + H+ <=> 3-Hydroxypimeloyl-[acp] methyl ester + NADP+ (R10120, EC 1.1.1.100). Catalysed by 3-oxoacyl-[acyl-carrier protein] reductase: AL536_05180, fabG, AL536_10480, AL536_11635.
Step 8: 3-Hydroxypimeloyl-[acp] methyl ester => Enoylpimeloyl-[acp] methyl ester. 3-Hydroxypimeloyl-[acp] methyl ester <=> Enoylpimeloyl-[acp] methyl ester + H2O (R10121, EC 4.2.1.59). Catalysed by 3-hydroxyacyl-[acyl-carrier-protein] dehydratase: fabZ.
Step 9: Enoylpimeloyl-[acp] methyl ester => Pimeloyl-[acyl-carrier protein] methyl ester. Reaction R10122.
Step 10: Pimeloyl-[acyl-carrier protein] methyl ester => Pimeloyl-[acyl-carrier protein]. Pimeloyl-[acyl-carrier protein] methyl ester + H2O <=> Pimeloyl-[acyl-carrier protein] + Methanol (R09725, EC 3.1.1.85). Catalysed by pimeloyl-[acyl-carrier protein] methyl ester esterase: bioH (AL536_21345).

Further reactions
- 8-Amino-7-(carboxyamino)nonanoate => Dethiobiotin. 8-Amino-7-(carboxyamino)nonanoate + ATP <=> Dethiobiotin + ADP + Orthophosphate (R12934, EC 6.3.3.3). Catalysed by dethiobiotin synthetase: bioD.
- Biotin => Biotinyl-5'-AMP. ATP + Biotin <=> Diphosphate + Biotinyl-5'-AMP (R01074, EC 6.3.4.15). Catalysed by BirA family transcriptional regulator, biotin operon repressor / biotin---[acetyl-CoA-carboxylase] ligase: AL536_19305.
- Biotinyl-5'-AMP => Holo-[carboxylase]. Biotinyl-5'-AMP + Apo-[carboxylase] <=> AMP + Holo-[carboxylase] (R05145, EC 6.3.4.15). Catalysed by BirA family transcriptional regulator, biotin operon repressor / biotin---[acetyl-CoA-carboxylase] ligase: AL536_19305.

Modules complete in this genome
- Biotin biosynthesis, pimeloyl-ACP/CoA => biotin (M00123)
